Tryptophan metabolism - Marilutibacter alkalisoli
KEGG pathway lyj00380
Organism: Marilutibacter alkalisoli (Prokaryotes > Bacteria > other Gammaproteobacteria > Marilutibacter)
The steps and any description are KEGG's general ones. This genome's genes are matched to them by orthology.
Class: Metabolism > Amino acid metabolism

Tryptophan metabolism, tryptophan => kynurenine => 2-aminomuconate (module M00038, partly present)
Step 1: L-Tryptophan => L-Formylkynurenine. L-Tryptophan + Oxygen <=> L-Formylkynurenine (R00678, EC 1.13.11.11). Catalysed by tryptophan 2,3-dioxygenase: FKV23_14125.
Step 2: L-Formylkynurenine => L-Kynurenine. Reaction R01959. No gene is listed for this step.
Step 3: L-Kynurenine => 3-Hydroxy-L-kynurenine. L-Kynurenine + Oxygen + NADPH + H+ <=> 3-Hydroxy-L-kynurenine + NADP+ + H2O (R01960, EC 1.14.13.9). Catalysed by kynurenine 3-monooxygenase: FKV23_07515.
Step 4: 3-Hydroxy-L-kynurenine => 3-Hydroxyanthranilate. 3-Hydroxy-L-kynurenine + H2O <=> 3-Hydroxyanthranilate + L-Alanine (R02668, EC 3.7.1.3). Catalysed by kynureninase: kynU (FKV23_07520).
Step 5: 3-Hydroxyanthranilate => 2-Amino-3-carboxymuconate semialdehyde. 3-Hydroxyanthranilate + Oxygen <=> 2-Amino-3-carboxymuconate semialdehyde (R02665, EC 1.13.11.6). Catalysed by 3-hydroxyanthranilate 3,4-dioxygenase: FKV23_07530.
Step 6: 2-Amino-3-carboxymuconate semialdehyde => 2-Aminomuconate semialdehyde. 2-Amino-3-carboxymuconate semialdehyde <=> 2-Aminomuconate semialdehyde + CO2 (R04323, EC 4.1.1.45). Catalysed by aminocarboxymuconate-semialdehyde decarboxylase: FKV23_07525.
Step 7: 2-Aminomuconate semialdehyde => 2-Aminomuconate. 2-Aminomuconate semialdehyde + NAD+ + H2O <=> 2-Aminomuconate + H+ + NADH (R03889, EC 1.2.1.32). Catalysed by aminomuconate-semialdehyde/2-hydroxymuconate-6-semialdehyde dehydrogenase: FKV23_07545.

Further reactions
* 3-Hydroxyanthranilate => Cinnavalininate. 2 3-Hydroxyanthranilate + 4 Oxygen <=> Cinnavalininate + 2 Superoxide + 2 Hydrogen peroxide + 2 H+ (R02670, EC 1.11.1.21). Catalysed by catalase-peroxidase: katG (FKV23_06145).
* L-Formylkynurenine => Formylanthranilate. L-Formylkynurenine + H2O <=> Formylanthranilate + L-Alanine (R03936, EC 3.7.1.3). Catalysed by kynureninase: kynU.
* L-Kynurenine => Anthranilate. L-Kynurenine + H2O <=> Anthranilate + L-Alanine (R00987, EC 3.7.1.3). Catalysed by kynureninase: kynU.
* 2-Oxoadipate => Glutaryl-CoA. 2-Oxoadipate + CoA + NAD+ <=> Glutaryl-CoA + CO2 + NADH + H+ (R01933, EC 1.2.1.-). Catalysed by dihydrolipoyl dehydrogenase: lpdA (FKV23_01985), lpdA (FKV23_07365); 2-oxoglutarate dehydrogenase E2 component (dihydrolipoamide succinyltransferase): sucB (FKV23_07370).
* Glutaryl-CoA => Crotonoyl-CoA. Glutaryl-CoA + Electron-transferring flavoprotein <=> Crotonoyl-CoA + Reduced electron-transferring flavoprotein + CO2 (R02488, EC 1.3.8.6). Catalysed by glutaryl-CoA dehydrogenase: FKV23_08920.
* Crotonoyl-CoA => (S)-3-Hydroxybutanoyl-CoA. (S)-3-Hydroxybutanoyl-CoA <=> Crotonoyl-CoA + H2O (R03026, EC 4.2.1.17). Catalysed by 3-hydroxyacyl-CoA dehydrogenase / enoyl-CoA hydratase / 3-hydroxybutyryl-CoA epimerase: FKV23_10750.
* (S)-3-Hydroxybutanoyl-CoA => Acetoacetyl-CoA. (S)-3-Hydroxybutanoyl-CoA + NAD+ <=> Acetoacetyl-CoA + NADH + H+ (R01975, EC 1.1.1.35). Catalysed by 3-hydroxyacyl-CoA dehydrogenase / enoyl-CoA hydratase / 3-hydroxybutyryl-CoA epimerase: FKV23_10750.
* Acetoacetyl-CoA => Acetyl-CoA. 2 Acetyl-CoA <=> CoA + Acetoacetyl-CoA (R00238, EC 2.3.1.9). Catalysed by acetyl-CoA C-acetyltransferase: FKV23_09960, FKV23_15890.
* 2-Aminomuconate => gamma-Oxalocrotonate. 2-Aminomuconate + H2O <=> gamma-Oxalocrotonate + Ammonia (R03887, EC 3.5.99.5). Catalysed by 2-aminomuconate deaminase: FKV23_07535.
